One subsystem of AGORA2 Peptoniphilus duerdenii ATCC BAA 1640, a genome-scale metabolic model of Peptoniphilus duerdenii ATCC BAA 1640, version 2.01: 46 reactions and 22 genes.
Reactions are grouped by the subsystem they have in other AGORA2 strains.

reaction | equation | compartment | EC | gene rule | PMID
Adenylate Kinase | AMP + ATP <=> 2 ADP | cytoplasm | 2.7.4.3 | HMPREF9225_RS00695 | -
Adenylate Cyclase | ATP => 3,5-cyclic AMP(1-) + Diphosphate | cytoplasm | 4.6.1.1 | HMPREF9225_RS08895 or HMPREF9225_RS08895 | -
ADPribose Diphosphatase | ADPribose + H2O => AMP + 2 H+ + alpha-D-Ribose 5-phosphate | cytoplasm | 3.6.1.13 | HMPREF9225_RS07270 | -
3, 5-Bisphosphate Nucleotidase | H2O + adenosine 3,5-bismonophosphate(4-) => AMP + phosphate | cytoplasm | 3.1.3.7, 3.1.3.97 | - | -
ATPcytidine 5-Phosphotransferase | ATP + Cytidine => ADP + CMP + H+ | cytoplasm | 2.7.1.213, 2.7.1.48 | HMPREF9225_RS08410 | -
cytidine kinase (GTP) | Cytidine + GTP => CMP + GDP + H+ | cytoplasm | 2.7.1.213, 2.7.1.48 | HMPREF9225_RS08410 | -
ITPcytidine 5-phosphotransferase | Cytidine + ITP(3-) => CMP + H+ + IDP(3-) | cytoplasm | 2.7.4.14 | HMPREF9225_RS07225 | -
Cytidylate Kinase (CMP) | ATP + CMP <=> ADP + CDP | cytoplasm | 2.7.4.14, 2.7.4.25 | HMPREF9225_RS07225 | -
Nucleoside-Diphosphate Kinase (ATP:CDP) | ATP + CDP <=> ADP + CTP | cytoplasm | 2.7.4.6 | - | -
dCTP deaminase | CTP + H2O + H+ => Ammonium + UTP | cytoplasm | 3.5.4.13 | - | -
CTP Synthase (NH3) | ATP + Ammonium + UTP => ADP + CTP + 2 H+ + phosphate | cytoplasm | 6.3.4.2 | HMPREF9225_RS05455 | -
ribonucleoside-triphosphate reductase (CTP) | CTP + Reduced thioredoxin => dCTP + H2O + Oxidized thioredoxin | cytoplasm | 1.17.4.2 | HMPREF9225_RS03885 | -
UTPcytidine 5-phosphotransferase | Cytidine + UTP => CMP + H+ + UDP | cytoplasm | 2.7.1.48 | HMPREF9225_RS08410 | -
Nucleoside-Diphosphate Kinase (ATP:UDP) | ATP + UDP <=> ADP + UTP | cytoplasm | 2.7.4.6 | - | -
ribonucleoside-triphosphate reductase (UTP) | Reduced thioredoxin + UTP => dUTP + H2O + Oxidized thioredoxin | cytoplasm | 1.17.4.2 | HMPREF9225_RS03885 | -
Ribonucleoside-Diphosphate Reductase (CDP) | CDP + Reduced thioredoxin => dCDP + H2O + Oxidized thioredoxin | cytoplasm | 1.17.4.1 | HMPREF9225_RS01800 or HMPREF9225_RS01805 | -
Cytidylate Kinase (dCMP) | ATP + dCMP <=> ADP + dCDP | cytoplasm | 2.7.4.13, 2.7.4.14, 2.7.4.25 | HMPREF9225_RS07225 | -
Deoxyguanylate Kinase (dGMP:ATP) | ATP + dGMP <=> ADP + dGDP | cytoplasm | 2.7.4.12, 2.7.4.13, 2.7.4.8 | HMPREF9225_RS03405 or HMPREF9225_RS09255 | -
Deoxyuridine Kinase (ATP:Deoxyuridine) | ATP + Deoxyuridine => ADP + dUMP + H+ | cytoplasm | 2.7.1.145, 2.7.1.21 | HMPREF9225_RS09155 | -
thymidylate synthase  (Flavin-dependent, NAD) | dUMP + FADH2 + 5,10-Methylenetetrahydrofolate => dTMP + FAD + 5,6,7,8-Tetrahydrofolate | cytoplasm | 2.1.1.148 | - | -
DTMP Kinase | ATP + dTMP => ADP + dTDP | cytoplasm | 2.7.4.12, 2.7.4.13, 2.7.4.9 | HMPREF9225_RS04360 | -
Nucleoside-Diphosphate Kinase (ATP:dTDP) | ATP + dTDP <=> ADP + dTTP | cytoplasm | 2.7.4.6 | - | -
Deoxyuridine Phosphorylase | Deoxyuridine + phosphate <=> 2-Deoxy-D-ribose 1-phosphate + uracil | cytoplasm | 2.4.2.1, 2.4.2.2, 2.4.2.3, 2.4.2.4 | HMPREF9225_RS07265 or HMPREF9225_RS08330 or HMPREF9225_RS03730 or HMPREF9225_RS07260 | -
IMP Dehydrogenase | H2O + IMP + NAD+ => H+ + NADH + Xanthosine 5-phosphate | cytoplasm | 1.1.1.205 | HMPREF9225_RS07190 | -
GMP Synthase | ATP + L-glutamine + H2O + Xanthosine 5-phosphate => AMP + L-glutamate + GMP + 2 H+ + Diphosphate | cytoplasm | 6.3.5.2 | HMPREF9225_RS05005 | -
Guanylate Kinase (GMP:ATP) | ATP + GMP <=> ADP + GDP | cytoplasm | 2.7.4.8 | HMPREF9225_RS03405 or HMPREF9225_RS09255 | -
guanylate kinase (GMPdATP) | dATP + GMP <=> dADP + GDP | cytoplasm | 2.7.4.8 | HMPREF9225_RS09255 or HMPREF9225_RS03405 | -
ATP:AMP Phosphotransferase Ec:2.7.4.11 | ATP + dAMP(2-) <=> ADP + dADP | cytoplasm | 2.7.4.11 | HMPREF9225_RS00695 | -
5-Nucleotidase (GMP) | GMP + H2O => Guanosine + phosphate | cytoplasm | 3.1.3.5 | HMPREF9225_RS00500 | -
Guanosine ribohydrolase | Guanosine + H2O => Guanine + D-ribose | cytoplasm | 3.2.2.1 | HMPREF9225_RS04870 | -
5-Nucleotidase (XMP) | H2O + Xanthosine 5-phosphate => phosphate + xanthosine | cytoplasm | 3.1.3.5 | HMPREF9225_RS00500 | -
Purine-Nucleoside Phosphorylase (Xanthosine) | phosphate + xanthosine <=> alpha-D-Ribose 1-phosphate + Xanthine | cytoplasm | 2.4.2.-, 2.4.2.1 | HMPREF9225_RS03730 or HMPREF9225_RS07265 or HMPREF9225_RS08330 | -
Purine-Nucleoside Phosphorylase (Adenosine) | Adenosine + phosphate <=> Adenine + alpha-D-Ribose 1-phosphate | cytoplasm | 2.4.2.1 | HMPREF9225_RS08330 or HMPREF9225_RS07265 or HMPREF9225_RS03730 | -
Xanthosine hydrolase | H2O + xanthosine => D-ribose + Xanthine | cytoplasm | 3.2.2.8 | HMPREF9225_RS04870 | -
Inosine hydrolase | H2O + Inosine => Hypoxanthine + D-ribose | cytoplasm | 3.2.2.8 | HMPREF9225_RS04870 | -
5-Nucleotidase (dAMP) | dAMP(2-) + H2O => 2-deoxyadenosine + phosphate | cytoplasm | 3.1.3.5, 3.1.3.89 | HMPREF9225_RS00500 | -
5-Nucleotidase (AMP) | AMP + H2O => Adenosine + phosphate | cytoplasm | 3.1.3.5 | HMPREF9225_RS00500 | -
5-Nucleotidase (dGMP) | dGMP + H2O => Deoxyguanosine + phosphate | cytoplasm | 3.1.3.5, 3.1.3.89 | HMPREF9225_RS00500 | -
Ribonucleoside-Diphosphate Reductase (ADP) | ADP + Reduced thioredoxin => dADP + H2O + Oxidized thioredoxin | cytoplasm | 1.17.4.1 | HMPREF9225_RS01800 or HMPREF9225_RS01805 | -
Ribonucleoside-Diphosphate Reductase (GDP) | GDP + Reduced thioredoxin => dGDP + H2O + Oxidized thioredoxin | cytoplasm | 1.17.4.1 | HMPREF9225_RS01800 or HMPREF9225_RS01805 | -
Ribonucleoside-Diphosphate Reductase (UDP) | Reduced thioredoxin + UDP => dUDP + H2O + Oxidized thioredoxin | cytoplasm | 1.17.4.1 | HMPREF9225_RS01800 or HMPREF9225_RS01805 | -
ribonucleoside-triphosphate reductase (ATP) | ATP + Reduced thioredoxin => dATP + H2O + Oxidized thioredoxin | cytoplasm | 1.17.4.2 | HMPREF9225_RS03885 | -
ribonucleoside-triphosphate reductase (GTP) | GTP + Reduced thioredoxin => dGTP + H2O + Oxidized thioredoxin | cytoplasm | 1.17.4.2 | HMPREF9225_RS03885 | -
Nucleoside triphosphate tripolyhydrolase | dGTP + H2O => Deoxyguanosine + triphosphate(5-) | cytoplasm | 3.1.5.1 | HMPREF9225_RS04925 | -
adenylate kinase (Inorganic triphosphate) | AMP + triphosphate(5-) <=> ADP + Diphosphate | cytoplasm | 2.7.4.3 | HMPREF9225_RS00695 | -
Thymidine Kinase (ATP:Thymidine) | ATP + Thymidine => ADP + dTMP + H+ | cytoplasm | 2.7.1.145, 2.7.1.21 | HMPREF9225_RS09155 | -

Genes: HMPREF9225_RS00695, HMPREF9225_RS08895, HMPREF9225_RS07270, HMPREF9225_RS05455, HMPREF9225_RS08410, HMPREF9225_RS07225, HMPREF9225_RS03405, HMPREF9225_RS09255, HMPREF9225_RS04360, HMPREF9225_RS09155, HMPREF9225_RS07265, HMPREF9225_RS08330, HMPREF9225_RS03730, HMPREF9225_RS07260, HMPREF9225_RS05005, HMPREF9225_RS04870, HMPREF9225_RS07190, HMPREF9225_RS00500, HMPREF9225_RS04925, HMPREF9225_RS01800, HMPREF9225_RS01805, HMPREF9225_RS03885

Subsystem: Nucleotide interconversion